A KEGG organism pathway
Organism: Sulfonitrofixus jiaomeiensis (Prokaryotes > Bacteria > Campylobacterota > Sulfonitrofixus)
Genes are placed on KEGG's reference pathway by orthology. The organism may not use every step.
Only part of this genome's gene assignments is listed here.

Reactions:
2-Phosphoglycolate => Glycolate. 2-Phosphoglycolate + H2O <=> Glycolate + Orthophosphate (R01334, EC 3.1.3.18). Catalysed by phosphoglycolate phosphatase: WCY20_07360.
Glycolate + Oxygen <=> Glyoxylate + Hydrogen peroxide (R00475, EC 1.1.3.15). Catalysed by glycolate dehydrogenase FAD-linked subunit: WCY20_02265.
Glycine => Ammonia. Glycine + Tetrahydrofolate + NAD+ <=> 5,10-Methylenetetrahydrofolate + Ammonia + CO2 + NADH + H+ (R01221, EC 1.4.1.27). Catalysed by dihydrolipoyl dehydrogenase: lpdA (WCY20_12680).
Citrate <=> cis-Aconitate. Citrate <=> cis-Aconitate + H2O (R01325, EC 4.2.1.3). Catalysed by aconitate hydratase 2 / 2-methylisocitrate dehydratase: acnB (WCY20_07665).
cis-Aconitate <=> Isocitrate. Isocitrate <=> cis-Aconitate + H2O (R01900, EC 4.2.1.3). Catalysed by aconitate hydratase 2 / 2-methylisocitrate dehydratase: acnB.
(S)-Malate <=> Oxaloacetate. (S)-Malate + NAD+ <=> Oxaloacetate + NADH + H+ (R00342, EC 1.1.1.37). Catalysed by malate dehydrogenase: mdh (WCY20_07565).
Glycolate => Glyoxylate. Glycolate + Acceptor <=> Glyoxylate + Reduced acceptor (R00476, EC 1.1.99.14). Catalysed by glycolate dehydrogenase FAD-linked subunit: WCY20_02265.
L-Glutamate => L-Glutamine. ATP + L-Glutamate + Ammonia <=> ADP + Orthophosphate + L-Glutamine (R00253, EC 6.3.1.2). Catalysed by glutamine synthetase: glnA (WCY20_02070).
L-Glutamine + 2-Oxoglutarate => L-Glutamate. 2 L-Glutamate + 2 Oxidized ferredoxin <=> L-Glutamine + 2-Oxoglutarate + 2 Reduced ferredoxin + 2 H+ (R00021, EC 1.4.7.1). Catalysed by glutamate synthase (ferredoxin): gltB (WCY20_05800).
Acetate => Acetyl-CoA. ATP + Acetate + CoA <=> AMP + Diphosphate + Acetyl-CoA (R00235, EC 6.2.1.1). Catalysed by acetyl-CoA synthetase: acs (WCY20_09970), acsA (WCY20_12665).
4-Hydroxy-2-oxoglutarate <=> Pyruvate + Glyoxylate (R00470, EC 4.1.3.42). Catalysed by 2-dehydro-3-deoxyphosphogluconate aldolase / (4S)-4-hydroxy-2-oxoglutarate aldolase: eda (WCY20_04680).
N-Formylderivatives => Formate. 10-Formyltetrahydrofolate + H2O <=> Formate + Tetrahydrofolate (R00944, EC 3.5.1.10). Catalysed by formyltetrahydrofolate deformylase: purU (WCY20_07090).

The pathway described above: Glyoxylate and dicarboxylate metabolism - Sulfonitrofixus jiaomeiensis
KEGG pathway sji00630
Class: Metabolism > Carbohydrate metabolism
